Organism: Nitrospirillum amazonense. Proteins placed by automatic annotation (unreviewed entries).

Sub-pathway: pyridoxal 5'-phosphate from pyridoxine 5'-phosphate
Step 1 of 1: pyridoxal 5'-phosphate synthase (EC 1.4.3.5). Genes: pdxH (FBZ88_112159, A0A560FRP9), pdxH (FBZ90_1208, A0A560GNG5)
  pyridoxine 5'-phosphate + O2 = pyridoxal 5'-phosphate + H2O2 [RHEA:15149]
  pyridoxamine 5'-phosphate + O2 + H2O = pyridoxal 5'-phosphate + H2O2 + NH4(+) [RHEA:15817]

Pathway: pyridoxal 5'-phosphate salvage (cofactor metabolism) in Nitrospirillum amazonense.
